Pathway: Folate biosynthesis - Centruroides vittatus (striped bark scorpion)
KEGG pathway cvs00790
Organism: Centruroides vittatus (striped bark scorpion) (Eukaryotes > Animals > other Arthropods > Chelicerates)
Projected from a reference pathway through KEGG orthologs, so not all of it need apply to this organism.
Only part of this genome's gene assignments is listed here.
Class: Metabolism > Metabolism of cofactors and vitamins

[Tetrahydrobiopterin biosynthesis, GTP => BH4 (module M00842, complete in this genome)]
1) GTP => Formamidopyrimidine nucleoside triphosphate. GTP + H2O <=> Formamidopyrimidine nucleoside triphosphate (R00428, EC 3.5.4.16). Catalysed by GTP cyclohydrolase IA: Pu (136969303).
2) Formamidopyrimidine nucleoside triphosphate => 2,5-Diaminopyrimidine nucleoside triphosphate. Formamidopyrimidine nucleoside triphosphate + H2O <=> 2,5-Diaminopyrimidine nucleoside triphosphate + Formate (R05046, EC 3.5.4.16). Catalysed by GTP cyclohydrolase IA: Pu.
3) 2,5-Diaminopyrimidine nucleoside triphosphate <=> 2,5-Diamino-6-(5'-triphosphoryl-3',4'-trihydroxy-2'-oxopentyl)-amino-4-oxopyrimidine (R05048, EC 3.5.4.16). Catalysed by GTP cyclohydrolase IA: Pu.
4) 2,5-Diamino-6-(5'-triphosphoryl-3',4'-trihydroxy-2'-oxopentyl)-amino-4-oxopyrimidine => 7,8-Dihydroneopterin 3'-triphosphate. 7,8-Dihydroneopterin 3'-triphosphate + H2O <=> 2,5-Diamino-6-(5'-triphosphoryl-3',4'-trihydroxy-2'-oxopentyl)-amino-4-oxopyrimidine (R04639, EC 3.5.4.16). Catalysed by GTP cyclohydrolase IA: Pu.
5) 7,8-Dihydroneopterin 3'-triphosphate => 6-Pyruvoyltetrahydropterin. 7,8-Dihydroneopterin 3'-triphosphate <=> 6-Pyruvoyltetrahydropterin + Triphosphate (R04286, EC 4.2.3.12). Catalysed by 6-pyruvoyltetrahydropterin/6-carboxytetrahydropterin synthase: pr (136978744).
6) 6-Pyruvoyltetrahydropterin => Tetrahydrobiopterin. Tetrahydrobiopterin + 2 NADP+ <=> 6-Pyruvoyltetrahydropterin + 2 NADPH + 2 H+ (R08208, EC 1.1.1.153). Catalysed by sepiapterin reductase: 136974146.

[Molybdenum cofactor biosynthesis, GTP => molybdenum cofactor (module M00880, complete in this genome)]
1) GTP => (8S)-3',8-Cyclo-7,8-dihydroguanosine 5'-triphosphate. GTP + S-Adenosyl-L-methionine + Reduced acceptor <=> (8S)-3',8-Cyclo-7,8-dihydroguanosine 5'-triphosphate + 5'-Deoxyadenosine + L-Methionine + Acceptor (R09394, EC 4.1.99.22). Catalysed by GTP 3',8-cyclase / cyclic pyranopterin monophosphate synthase: 136978669.
2) (8S)-3',8-Cyclo-7,8-dihydroguanosine 5'-triphosphate => Precursor Z. (8S)-3',8-Cyclo-7,8-dihydroguanosine 5'-triphosphate + H2O <=> Precursor Z + Diphosphate (R11372, EC 4.6.1.17). Catalysed by GTP 3',8-cyclase / cyclic pyranopterin monophosphate synthase: 136978669.
3) Precursor Z => Molybdopterin. Precursor Z + 2 Thiocarboxy-[sulfur-carrier protein] <=> Molybdopterin + 2 Sulfur-carrier protein (R09395, EC 2.8.1.12). Catalysed by molybdopterin synthase catalytic subunit: 136985342.
4) Molybdopterin => Adenylated molybdopterin. ATP + Molybdopterin <=> Diphosphate + Adenylated molybdopterin (R09726, EC 2.7.7.75). Catalysed by gephyrin: cin (136980696).
5) Adenylated molybdopterin => Molybdoenzyme molybdenum cofactor. Adenylated molybdopterin + Molybdate <=> Molybdoenzyme molybdenum cofactor + AMP + H2O (R09735, EC 2.10.1.1). Catalysed by gephyrin: cin.

[Further reactions]
  Dihydropteroate => Dihydrofolate. ATP + Dihydropteroate + L-Glutamate <=> ADP + Orthophosphate + Dihydrofolate (R02237, EC 6.3.2.17). Catalysed by folylpolyglutamate synthase: 136990027.
  Dihydrofolate <=> Tetrahydrofolate. Tetrahydrofolate + NAD+ <=> Dihydrofolate + NADH + H+ (R00936, EC 1.5.1.3). Catalysed by dihydrofolate reductase: Dhfr (136968427).
  Dihydrofolate <=> Tetrahydrofolate. Tetrahydrofolate + NADP+ <=> Dihydrofolate + NADPH + H+ (R00939, EC 1.5.1.3). Catalysed by dihydrofolate reductase: Dhfr.
  7,8-Dihydroneopterin 3'-triphosphate => 6-Carboxy-5,6,7,8-tetrahydropterin. 7,8-Dihydroneopterin 3'-triphosphate + H2O <=> 6-Carboxy-5,6,7,8-tetrahydropterin + Acetaldehyde + Triphosphate (R09959, EC 4.1.2.50). Catalysed by 6-pyruvoyltetrahydropterin/6-carboxytetrahydropterin synthase: pr.
  Dihydrofolate <=> Folate. Dihydrofolate + NAD+ <=> Folate + NADH + H+ (R02235, EC 1.5.1.3). Catalysed by dihydrofolate reductase: Dhfr.
  Folate => Tetrahydrofolate. Tetrahydrofolate + 2 NAD+ <=> Folate + 2 NADH + 2 H+ (R00937, EC 1.5.1.3). Catalysed by dihydrofolate reductase: Dhfr.
  Tetrahydrofolate <=> THF-L-glutamate. ATP + Tetrahydrofolate + L-Glutamate <=> ADP + Orthophosphate + THF-L-glutamate (R00942, EC 6.3.2.17). Catalysed by folylpolyglutamate synthase: 136990027.
  Folate => Tetrahydrofolate. Tetrahydrofolate + 2 NADP+ <=> Folate + 2 NADPH + 2 H+ (R00940, EC 1.5.1.3). Catalysed by dihydrofolate reductase: Dhfr.
  Dihydrofolate <=> Folate. Dihydrofolate + NADP+ <=> Folate + NADPH + H+ (R02236, EC 1.5.1.3). Catalysed by dihydrofolate reductase: Dhfr.
  6-Lactoyl-5,6,7,8-tetrahydropterin => Tetrahydrobiopterin. Tetrahydrobiopterin + NADP+ <=> 6-Lactoyl-5,6,7,8-tetrahydropterin + NADPH + H+ (R01813, EC 1.1.1.153). Catalysed by sepiapterin reductase: 136974146.
  Tetrahydrobiopterin => 4a-Hydroxytetrahydrobiopterin. L-Phenylalanine + Tetrahydrobiopterin + Oxygen <=> L-Tyrosine + 4a-Hydroxytetrahydrobiopterin (R07211, EC 1.14.16.1). Catalysed by phenylalanine-4-hydroxylase: Hn (136970374).
  4a-Hydroxytetrahydrobiopterin => Dihydrobiopterin. 4a-Hydroxytetrahydrobiopterin <=> Dihydrobiopterin + H2O (R04734, EC 4.2.1.96). Catalysed by 4a-hydroxytetrahydrobiopterin dehydratase: Pcd (136981574).
  Dihydrobiopterin <=> Tetrahydrobiopterin. Dihydrobiopterin + NADH + H+ <=> Tetrahydrobiopterin + NAD+ (R01793, EC 1.5.1.34). Catalysed by dihydropteridine reductase: Dhpr (136979401).
  Tetrahydrobiopterin => 4a-Hydroxytetrahydrobiopterin. L-Tyrosine + Tetrahydrobiopterin + Oxygen <=> 3,4-Dihydroxy-L-phenylalanine + 4a-Hydroxytetrahydrobiopterin (R07212, EC 1.14.16.2). Catalysed by tyrosine 3-monooxygenase: ple (136972802).
  Tetrahydrobiopterin => 4a-Hydroxytetrahydrobiopterin. L-Tryptophan + Tetrahydrobiopterin + Oxygen <=> 5-Hydroxy-L-tryptophan + 4a-Hydroxytetrahydrobiopterin (R07213, EC 1.14.16.4). Catalysed by tryptophan 5-monooxygenase: 136980735.
  Dihydrobiopterin <=> Tetrahydrobiopterin. Dihydrobiopterin + NADPH + H+ <=> Tetrahydrobiopterin + NADP+ (R01794, EC 1.5.1.34). Catalysed by dihydropteridine reductase: Dhpr.
  7,8-Dihydrobiopterin => Tetrahydrobiopterin. Tetrahydrobiopterin + NADP+ <=> 7,8-Dihydrobiopterin + NADPH + H+ (R11765, EC 1.5.1.3). Catalysed by dihydrofolate reductase: Dhfr.
  Sepiapterin => 7,8-Dihydrobiopterin. 7,8-Dihydrobiopterin + NADP+ <=> Sepiapterin + NADPH + H+ (R02975, EC 1.1.1.153). Catalysed by sepiapterin reductase: 136974146.
  6-Pyruvoyltetrahydropterin => 6-(1'-Hydroxy-2'-oxopropyl)-tetrahydropterin. 6-(1'-Hydroxy-2'-oxopropyl)-tetrahydropterin + NADP+ <=> 6-Pyruvoyltetrahydropterin + NADPH + H+ (R11763, EC 1.1.1.153). Catalysed by sepiapterin reductase: 136974146.
  THF-polyglutamate <=> THF-polyglutamate. ATP + THF-polyglutamate(n) + L-Glutamate <=> ADP + Orthophosphate + THF-polyglutamate(n+1) (R04241, EC 6.3.2.17). Catalysed by folylpolyglutamate synthase: 136990027.
  THF-polyglutamate => Tetrahydrofolate. THF-polyglutamate + (n-1) H2O <=> Tetrahydrofolate + (n-1) L-Glutamate (R04242, EC 3.4.19.9). Catalysed by gamma-glutamyl hydrolase: 136987652.

[Modules complete in this genome]
  Tetrahydrobiopterin biosynthesis, GTP => BH4 (M00842)
  Molybdenum cofactor biosynthesis, GTP => molybdenum cofactor (M00880)
